Organism: Spiribacter salilacus. Proteins placed by automatic annotation (unreviewed entries).

Sub-pathway: sulfite from sulfate
Step 1 of 3: sulfate adenylyltransferase (EC 2.7.7.4); adenylyl-sulfate kinase (EC 2.7.1.25). Genes: cysC (GH984_07620, A0A6N7QT53)
  sulfate + ATP + H(+) = adenosine 5'-phosphosulfate + diphosphate [RHEA:18133]
  adenosine 5'-phosphosulfate + ATP = 3'-phosphoadenylyl sulfate + ADP + H(+) [RHEA:24152]

Pathway: hydrogen sulfide biosynthesis (sulfur metabolism) in Spiribacter salilacus.
